One subsystem of EMBL GEMs Niastella koreensis GR20 10, a genome-scale metabolic model of Niastella koreensis GR20 10: 3 reactions and 4 genes.
The model file names no subsystems; reactions are grouped by the subsystem or pathway that their identifiers have in BiGG, VMH, KEGG or MetaCyc, so a group may be only a fragment of its pathway.

- Dihydroneopterin -> Glycolaldehyde + 2 Amino 4 hydroxy 6 hydroxymethyl 7 8 dihydropteridine in the cytosol. Dihydroneopterin aldolase, encoded by WP_014217204.1 or WP_014217240.1.
- 4-Aminobenzoate + 2 Amino 4 hydroxy 6 hydroxymethyl 7 8 dihydropteridine -> Dihydropteroate + H2O in the cytosol. Dihydropteroate synthase, encoded by WP_014218287.1.
- Chorismate + Ammonium -> 4-amino-4-deoxychorismate + H2O in the cytosol. PABB (EC 2.6.1.85), encoded by WP_014221744.1.

Genes: WP_014217204.1, WP_014217240.1, WP_014218287.1, WP_014221744.1

Subsystem: Folate biosynthesis